Organism: Arabidopsis thaliana
Source: MapMan bin assignment (MapMan store resource 532)

Genes assigned to this bin (3):
- BTS (zinc finger protein-like protein)
- AT1G18910 (zinc ion binding protein)
- AT1G74770 (zinc ion binding protein)

MapMan bin: Nutrient uptake > transition metal homeostasis > regulation > iron cation sensor protein (HRZ/BRUTUS)
Identifier: 25.4.2.3
Parent bin: Nutrient uptake > transition metal homeostasis > regulation
